# Protein modification > phosphorylation > TKL protein kinase superfamily > protein kinase (DLSV)

Organism: Hordeum vulgare
Source: MapMan bin assignment (PLAZA 5.0)

Genes assigned to this bin (37):
- Horvu_MOREX_7H01G038300
- Horvu_MOREX_3H01G617000
- Horvu_MOREX_6H01G174000
- Horvu_MOREX_5H01G006400
- Horvu_MOREX_5H01G006300
- Horvu_MOREX_7H01G697700
- Horvu_MOREX_Un01G002600
- Horvu_MOREX_4H01G102900
- Horvu_MOREX_7H01G011200
- Horvu_MOREX_2H01G097200
- Horvu_MOREX_5H01G453700
- Horvu_MOREX_2H01G774700
- Horvu_MOREX_7H01G508300
- Horvu_MOREX_3H01G697800
- Horvu_MOREX_7H01G651900
- Horvu_MOREX_4H01G102600
- Horvu_MOREX_6H01G002600
- Horvu_MOREX_2H01G023500
- Horvu_MOREX_3H01G004800
- Horvu_MOREX_5H01G397600
- Horvu_MOREX_5H01G397500
- Horvu_MOREX_5H01G071400
- Horvu_MOREX_2H01G802200
- Horvu_MOREX_1H01G323000
- Horvu_MOREX_2H01G795100
- Horvu_MOREX_2H01G254500
- Horvu_MOREX_3H01G044200
- Horvu_MOREX_5H01G453400
- Horvu_MOREX_7H01G011600
- Horvu_MOREX_2H01G016100
- Horvu_MOREX_7H01G714700
- Horvu_MOREX_1H01G051200
- Horvu_MOREX_4H01G103200
- Horvu_MOREX_5H01G675700
- Horvu_MOREX_3H01G005000
- Horvu_MOREX_7H01G713800
- Horvu_MOREX_2H01G774600

Identifier: 18.4.1.46
Parent bin: Protein modification > phosphorylation > TKL protein kinase superfamily
